Organism: Callithrix jacchus

Receptors in cell-cell communication lists:
- ASTN1: listed by ConnectomeDB2025; inferred from the human pair; PMID 30262652
- [this ligand] (Cadherin-2): listed by ConnectomeDB2025; inferred from the human pair; PMID 12095980
- CDH4: listed by ConnectomeDB2025; inferred from the human pair; PMID 10662782
- KLRG1: listed by ConnectomeDB2025; inferred from the human pair; PMID 16461340, 19855082

Ligand: CDH2
Protein name: Cadherin-2